Pathway: Aminoacyl-tRNA biosynthesis - Janthinobacterium agaricidamnosum
KEGG pathway jag00970
Organism: Janthinobacterium agaricidamnosum (Prokaryotes > Bacteria > Betaproteobacteria > Janthinobacterium)
Derived from the reference map by orthology, which does not show that the pathway is active here.
Class: Genetic Information Processing > Translation

Reactions:
L-Tyrosine => L-Tyrosyl-tRNA(Tyr). ATP + L-Tyrosine + tRNA(Tyr) <=> AMP + Diphosphate + L-Tyrosyl-tRNA(Tyr) (R02918, EC 6.1.1.1). Catalysed by tyrosyl-tRNA synthetase: tyrS (GJA_4597).
L-Alanine => L-Alanyl-tRNA. ATP + L-Alanine + tRNA(Ala) <=> AMP + Diphosphate + L-Alanyl-tRNA (R03038, EC 6.1.1.7). Catalysed by alanyl-tRNA synthetase: alaS (GJA_4180).
L-Arginine => L-Arginyl-tRNA(Arg). ATP + L-Arginine + tRNA(Arg) <=> AMP + Diphosphate + L-Arginyl-tRNA(Arg) (R03646, EC 6.1.1.19). Catalysed by arginyl-tRNA synthetase: argS (GJA_4641).
L-Asparaginyl-tRNA(Asn) => L-Aspartyl-tRNA(Asn). L-Asparaginyl-tRNA(Asn) + L-Glutamate + Orthophosphate + ADP <=> L-Aspartyl-tRNA(Asn) + L-Glutamine + ATP + H2O (R04212, EC 6.3.5.6). Catalysed by aspartyl-tRNA(Asn)/glutamyl-tRNA(Gln) amidotransferase subunit A: GJA_4383, gatA (GJA_4655); aspartyl-tRNA(Asn)/glutamyl-tRNA(Gln) amidotransferase subunit B: gatB (GJA_4656); aspartyl-tRNA(Asn)/glutamyl-tRNA(Gln) amidotransferase subunit C: gatC (GJA_4654).
L-Cysteine => L-Cysteinyl-tRNA(Cys). ATP + L-Cysteine + tRNA(Cys) <=> AMP + Diphosphate + L-Cysteinyl-tRNA(Cys) (R03650, EC 6.1.1.16). Catalysed by cysteinyl-tRNA synthetase: cysS (GJA_3108).
L-Glutamine => Glutaminyl-tRNA. ATP + L-Glutamine + tRNA(Gln) <=> AMP + Diphosphate + Glutaminyl-tRNA (R03652, EC 6.1.1.18). Catalysed by glutaminyl-tRNA synthetase: glnS (GJA_4194).
Glutaminyl-tRNA => L-Glutamyl-tRNA(Gln). Glutaminyl-tRNA + L-Glutamate + Orthophosphate + ADP <=> L-Glutamyl-tRNA(Gln) + L-Glutamine + ATP + H2O (R03905, EC 6.3.5.7). Catalysed by aspartyl-tRNA(Asn)/glutamyl-tRNA(Gln) amidotransferase subunit A: GJA_4383, gatA; aspartyl-tRNA(Asn)/glutamyl-tRNA(Gln) amidotransferase subunit B: gatB; aspartyl-tRNA(Asn)/glutamyl-tRNA(Gln) amidotransferase subunit C: gatC.
Glycine => Glycyl-tRNA(Gly). ATP + Glycine + tRNA(Gly) <=> AMP + Diphosphate + Glycyl-tRNA(Gly) (R03654, EC 6.1.1.14). Catalysed by glycyl-tRNA synthetase alpha chain: glyQ (GJA_795); glycyl-tRNA synthetase beta chain: glyS (GJA_794).
L-Histidine => L-Histidyl-tRNA(His). ATP + L-Histidine + tRNA(His) <=> AMP + Diphosphate + L-Histidyl-tRNA(His) (R03655, EC 6.1.1.21). Catalysed by histidyl-tRNA synthetase: hisS (GJA_3459).
L-Isoleucine => L-Isoleucyl-tRNA(Ile). ATP + L-Isoleucine + tRNA(Ile) <=> AMP + Diphosphate + L-Isoleucyl-tRNA(Ile) (R03656, EC 6.1.1.5). Catalysed by isoleucyl-tRNA synthetase: ileS (GJA_1179).
L-Leucine => L-Leucyl-tRNA. ATP + L-Leucine + tRNA(Leu) <=> AMP + Diphosphate + L-Leucyl-tRNA (R03657, EC 6.1.1.4). Catalysed by leucyl-tRNA synthetase: leuS (GJA_404).
L-Lysine => L-Lysyl-tRNA. ATP + L-Lysine + tRNA(Lys) <=> AMP + Diphosphate + L-Lysyl-tRNA (R03658, EC 6.1.1.6). Catalysed by lysyl-tRNA synthetase, class II: lysS (GJA_2166).
L-Methionine => L-Methionyl-tRNA. ATP + L-Methionine + tRNA(Met) <=> AMP + Diphosphate + L-Methionyl-tRNA (R03659, EC 6.1.1.10). Catalysed by methionyl-tRNA synthetase: metG (GJA_1524).
L-Methionyl-tRNA + 10-Formyltetrahydrofolate <=> Tetrahydrofolate + N-Formylmethionyl-tRNA (R03940, EC 2.1.2.9). Catalysed by methionyl-tRNA formyltransferase: GJA_3562, fmt (GJA_4628).
L-Phenylalanine => L-Phenylalanyl-tRNA(Phe). ATP + L-Phenylalanine + tRNA(Phe) <=> AMP + Diphosphate + L-Phenylalanyl-tRNA(Phe) (R03660, EC 6.1.1.20). Catalysed by phenylalanyl-tRNA synthetase alpha chain: pheS (GJA_2852); phenylalanyl-tRNA synthetase beta chain: pheT (GJA_2851).
L-Proline => L-Prolyl-tRNA(Pro). ATP + L-Proline + tRNA(Pro) <=> AMP + Diphosphate + L-Prolyl-tRNA(Pro) (R03661, EC 6.1.1.15). Catalysed by prolyl-tRNA synthetase: proS (GJA_716).
L-Serine => L-Seryl-tRNA(Ser). ATP + L-Serine + tRNA(Ser) <=> AMP + Diphosphate + L-Seryl-tRNA(Ser) (R03662, EC 6.1.1.11). Catalysed by seryl-tRNA synthetase: serS (GJA_1435).
L-Threonine => L-Threonyl-tRNA(Thr). ATP + L-Threonine + tRNA(Thr) <=> AMP + Diphosphate + L-Threonyl-tRNA(Thr) (R03663, EC 6.1.1.3). Catalysed by threonyl-tRNA synthetase: thrS (GJA_2856).
L-Tryptophan => L-Tryptophanyl-tRNA(Trp). ATP + L-Tryptophan + tRNA(Trp) <=> AMP + Diphosphate + L-Tryptophanyl-tRNA(Trp) (R03664, EC 6.1.1.2). Catalysed by tryptophanyl-tRNA synthetase: trpS (GJA_1362), trpS (GJA_1981).
L-Valine => L-Valyl-tRNA(Val). ATP + L-Valine + tRNA(Val) <=> AMP + Diphosphate + L-Valyl-tRNA(Val) (R03665, EC 6.1.1.9). Catalysed by valyl-tRNA synthetase: valS (GJA_4585).
L-Aspartate => L-Aspartyl-tRNA(Asp). tRNA(Asp) + L-Aspartate + ATP <=> L-Aspartyl-tRNA(Asp) + Diphosphate + AMP (R05577, EC 6.1.1.12). Catalysed by aspartyl-tRNA synthetase: aspS (GJA_4845).
L-Glutamate => L-Glutamyl-tRNA(Glu). tRNA(Glu) + L-Glutamate + ATP <=> L-Glutamyl-tRNA(Glu) + Diphosphate + AMP (R05578, EC 6.1.1.17). Catalysed by glutamyl-tRNA synthetase: gltX (GJA_1530).
L-Serine => L-Seryl-tRNA(Sec). ATP + L-Serine + tRNA(Sec) <=> AMP + Diphosphate + L-Seryl-tRNA(Sec) (R08218, EC 6.1.1.11). Catalysed by seryl-tRNA synthetase: serS.
L-Seryl-tRNA(Sec) => L-Selenocysteinyl-tRNA(Sec). L-Seryl-tRNA(Sec) + Selenophosphoric acid <=> L-Selenocysteinyl-tRNA(Sec) + Orthophosphate (R08219, EC 2.9.1.1). Catalysed by L-seryl-tRNA(Ser) seleniumtransferase: selA (GJA_2081).

Other genes on the map:
GJA_1531: tRNA-Ala [K14218]
GJA_1533: tRNA-Ala [K14218]
GJA_5521: tRNA-Ala [K14218]
GJA_5523: tRNA-Ala [K14218]
GJA_5549: tRNA-Ala [K14218]
GJA_5553: tRNA-Ala [K14218]
GJA_2920: tRNA-Arg [K14219]
GJA_2921: tRNA-Arg [K14219]
GJA_2922: tRNA-Arg [K14219]
GJA_3195: tRNA-Arg [K14219]
GJA_4008: tRNA-Arg [K14219]
GJA_5147: tRNA-Arg [K14219]
GJA_3421: tRNA-Asn [K14220]
GJA_3440: tRNA-Asn [K14220]
GJA_3443: tRNA-Asn [K14220]
GJA_117: tRNA-Asp [K14221]
GJA_2394: tRNA-Asp [K14221]
GJA_2395: tRNA-Asp [K14221]
GJA_1640: tRNA-Cys [K14222]
GJA_1728: tRNA-Cys [K14222]
GJA_4887: tRNA-Gln [K14223]
GJA_1532: tRNA-Glu [K14224]
GJA_1534: tRNA-Glu [K14224]
GJA_1538: tRNA-Glu [K14224]
GJA_1539: tRNA-Glu [K14224]
GJA_1634: tRNA-Gly [K14225]
GJA_1635: tRNA-Gly [K14225]
GJA_1636: tRNA-Gly [K14225]
GJA_1637: tRNA-Gly [K14225]
GJA_1641: tRNA-Gly [K14225]
GJA_1727: tRNA-Gly [K14225]
GJA_423: tRNA-Gly [K14225]
GJA_5007: tRNA-Gly [K14225]
GJA_4266: tRNA-His [K14226]
GJA_5522: tRNA-Ile [K14227]
GJA_5554: tRNA-Ile [K14227]
GJA_2040: tRNA-Leu [K14228]
GJA_2385: tRNA-Leu [K14228]
GJA_3129: tRNA-Leu [K14228]
GJA_3130: tRNA-Leu [K14228]
GJA_3131: tRNA-Leu [K14228]
GJA_3348: tRNA-Leu [K14228]
GJA_577: tRNA-Leu [K14228]
GJA_1128: tRNA-Lys [K14229]
GJA_3827: tRNA-Lys [K14229]
GJA_3828: tRNA-Lys [K14229]
GJA_3851: tRNA-Lys [K14229]
GJA_1168: tRNA-Met [K14230]
GJA_1560: tRNA-Met [K14230]
GJA_827: tRNA-Met [K14230]
GJA_828: tRNA-Met [K14230]
GJA_891: tRNA-Met [K14230]
GJA_4708: tRNA-Phe [K14231]
GJA_4724: tRNA-Phe [K14231]
GJA_3196: tRNA-Pro [K14232]
GJA_3536: tRNA-Pro [K14232]
GJA_4374: tRNA-Pro [K14232]
GJA_5: tRNA-Pro [K14232]
GJA_1436: tRNA-Ser [K14233]
GJA_1437: tRNA-Ser [K14233]
GJA_3103: tRNA-Ser [K14233]
GJA_3779: tRNA-Ser [K14233]
GJA_4261: tRNA-Ser [K14233]
GJA_5006: tRNA-Thr [K14234]
GJA_5083: tRNA-Thr [K14234]
GJA_5237: tRNA-Thr [K14234]
GJA_991: tRNA-Thr [K14234]
GJA_5005: tRNA-Trp [K14235]
GJA_5008: tRNA-Tyr [K14236]
GJA_118: tRNA-Val [K14237]
GJA_2270: tRNA-Val [K14237]
GJA_2857: tRNA-Val [K14237]
GJA_2858: tRNA-Val [K14237]
